A KEGG organism pathway
Organism: Cohnella candida (Prokaryotes > Bacteria > Bacilli > Cohnella)
Projected from a reference pathway through KEGG orthologs, so not all of it need apply to this organism.

Reaction sequence 1
Step 1: D-Glucose 1-phosphate => dTDP-glucose. dTTP + D-Glucose 1-phosphate <=> Diphosphate + dTDP-glucose (R02328, EC 2.7.7.24). Catalysed by glucose-1-phosphate thymidylyltransferase: EAV92_01825, EAV92_17260.
Step 2: dTDP-glucose => dTDP-4-oxo-6-deoxy-D-glucose. dTDP-glucose <=> dTDP-4-oxo-6-deoxy-D-glucose + H2O (R06513, EC 4.2.1.46). Catalysed by dTDP-glucose 4,6-dehydratase: rfbB (EAV92_17250).
Step 3: dTDP-4-oxo-6-deoxy-D-glucose <=> dTDP-4-dehydro-beta-L-rhamnose (R06514, EC 5.1.3.13). Catalysed by dTDP-4-dehydrorhamnose 3,5-epimerase: rfbC (EAV92_17255).
Step 4: dTDP-4-dehydro-beta-L-rhamnose => dTDP-L-rhamnose. dTDP-L-rhamnose + NADP+ <=> dTDP-4-dehydro-beta-L-rhamnose + NADPH + H+ (R02777, EC 1.1.1.133). Catalysed by dTDP-4-dehydrorhamnose reductase: rfbD (EAV92_17245).

Reaction sequence 2
Step 1: GDP-mannose => GDP-4-dehydro-6-deoxy-D-mannose. GDP-mannose <=> GDP-4-dehydro-6-deoxy-D-mannose + H2O (R00888, EC 4.2.1.47). Catalysed by GDPmannose 4,6-dehydratase: gmd (EAV92_15350).
Step 2: GDP-4-dehydro-6-deoxy-D-mannose => GDP-L-fucose. GDP-L-fucose + NADP+ <=> GDP-4-dehydro-6-deoxy-D-mannose + NADPH + H+ (R05692, EC 1.1.1.271). Catalysed by GDP-L-fucose synthase: EAV92_15355.

Further reactions
UDP-N-acetyl-alpha-D-glucosamine => UDP-2-acetamido-2,6-dideoxy-beta-L-arabino-hexos-4-ulose. UDP-N-acetyl-alpha-D-glucosamine <=> UDP-2-acetamido-2,6-dideoxy-beta-L-arabino-hexos-4-ulose + H2O (R09697, EC 4.2.1.115). Catalysed by UDP-N-acetylglucosamine 4,6-dehydratase: pseB (EAV92_15280).
UDP-glucose => UDP-glucuronate. UDP-glucose + H2O + 2 NAD+ <=> UDP-glucuronate + 2 NADH + 2 H+ (R00286, EC 1.1.1.22). Catalysed by UDPglucose 6-dehydrogenase: EAV92_01860, EAV92_15435, EAV92_23925.
Sedoheptulose 7-phosphate <=> D-glycero-beta-D-manno-Heptose 7-phosphate (R05645, EC 5.3.1.28). Catalysed by D-sedoheptulose 7-phosphate isomerase: EAV92_06205.
CDP-3,6-dideoxy-D-glucose <=> CDP-3,6-dideoxy-D-mannose (R04266, EC 5.1.3.10). Catalysed by CDP-paratose 2-epimerase: EAV92_06975.
Sedoheptulose 7-phosphate <=> D-glycero-alpha-D-manno-Heptose 7-phosphate (R09769, EC 5.3.1.28). Catalysed by D-sedoheptulose 7-phosphate isomerase: EAV92_06205.
UDP-N-acetyl-alpha-D-glucosamine <=> UDP-N-acetyl-D-mannosamine (R00420, EC 5.1.3.14). Catalysed by UDP-N-acetylglucosamine 2-epimerase (non-hydrolysing): EAV92_17640.
D-Mannose 1-phosphate <=> GDP-mannose. GTP + D-Mannose 1-phosphate <=> Diphosphate + GDP-mannose (R00885, EC 2.7.7.13). Catalysed by mannose-1-phosphate guanylyltransferase: EAV92_00610; mannose-1-phosphate guanylyltransferase: EAV92_15335.
D-Glucose 1-phosphate <=> UDP-glucose. UTP + D-Glucose 1-phosphate <=> Diphosphate + UDP-glucose (R00289, EC 2.7.7.9). Catalysed by UTP--glucose-1-phosphate uridylyltransferase: galU (EAV92_01865), galU (EAV92_15365), galU (EAV92_16900).
N-Acetyl-alpha-D-glucosamine 1-phosphate => UDP-N-acetyl-alpha-D-glucosamine. UTP + N-Acetyl-alpha-D-glucosamine 1-phosphate <=> Diphosphate + UDP-N-acetyl-alpha-D-glucosamine (R00416, EC 2.7.7.23). Catalysed by bifunctional UDP-N-acetylglucosamine pyrophosphorylase / glucosamine-1-phosphate N-acetyltransferase: glmU (EAV92_19750).

Compounds on the reference map, across all species
UDP-glucose; UDP-N-acetyl-alpha-D-glucosamine; UDP-alpha-D-galactose; D-Fructose 6-phosphate; GDP-mannose; D-Glucose 1-phosphate; CMP-N-acetylneuraminate; UDP-glucuronate; UDP-N-acetyl-D-galactosamine; N-Acetylneuraminate; D-Mannose 6-phosphate; GDP-L-fucose; CDP-glucose; UDP-D-galacturonate; D-Mannose 1-phosphate; N-Acetyl-D-mannosamine; dTDP-4-dehydro-beta-L-rhamnose; dTDP-glucose; UDP-N-acetyl-D-mannosamine; CDP-4-dehydro-6-deoxy-D-glucose; GDP-4-dehydro-6-deoxy-D-mannose; CDP-abequose; UDP-L-iduronate; GDP-6-deoxy-D-talose; GDP-6-deoxy-D-mannose; dTDP-6-deoxy-beta-L-talose; dTDP-L-rhamnose; CDP-3,6-dideoxy-D-glucose; CDP-3,6-dideoxy-D-mannose; UDP-alpha-D-galactofuranose; dTDP-4-amino-4,6-dideoxy-D-glucose; CDP-4-dehydro-3,6-dideoxy-D-glucose; dTDP-4-amino-4,6-dideoxy-D-galactose; N-Acetyl-alpha-D-glucosamine 1-phosphate; UDP-N-acetyl-2-amino-2-deoxy-D-glucuronate; UDP-2-acetamido-4-dehydro-2,6-dideoxyglucose; UDP-2-acetamido-4-amino-2,4,6-trideoxy-alpha-D-glucose; dTDP-4-acetamido-4,6-dideoxy-D-glucose; UDP-N-acetyl-D-mannosaminouronate; dTDP-D-fucose; dTDP-4-oxo-6-deoxy-D-glucose; dTDP-3-oxo-6-deoxy-D-glucose; dTDP-3-amino-3,6-dideoxy-D-glucose; UDP-N-acetyl-D-galactosaminuronic acid; CDP-4-dehydro-3,6-dideoxy-D-glucose epimer; CDP-ascarylose; UDP-2,3-diacetamido-2,3-dideoxy-alpha-D-glucuronate; UDP-2,3-diacetamido-2,3-dideoxy-alpha-D-mannuronate; UDP-2-acetamido-2,6-dideoxy-beta-L-arabino-hexos-4-ulose; dTDP-3-amino-3,6-dideoxy-alpha-D-galactopyranose; dTDP-3-dehydro-6-deoxy-alpha-D-galactopyranose; UDP-4-amino-4,6-dideoxy-N-acetyl-beta-L-altrosamine; UDP-2,4-bis(acetamido)-2,4,6-trideoxy-beta-L-altropyranose; 2,4-Bis(acetamido)-2,4,6-trideoxy-beta-L-altropyranose; Pseudaminic acid; CMP-pseudaminic acid; dTDP-3-acetamido-3,6-dideoxy-alpha-D-galactopyranose; UDP-2-acetamido-3-amino-2,3-dideoxy-alpha-D-glucuronate; UDP-2-acetamido-2-deoxy-alpha-D-ribo-hex-3-uluronate; dTDP-4-acetamido-4,6-dideoxy-alpha-D-galactose; GDP-4-dehydro-3,6-dideoxy-alpha-D-mannose; GDP-beta-L-colitose; GDP-4-amino-4,6-dideoxy-alpha-D-mannose; GDP-4-acetamido-4,6-dideoxy-alpha-D-mannose; dTDP-alpha-D-fucofuranose; UDP-2-acetamido-2,6-dideoxy-beta-L-talose; UDP-2-acetamido-2,6-dideoxy-beta-L-lyxo-4-hexulose; UDP-N-acetyl-beta-L-fucosamine; UDP-2-acetamido-2-deoxy-alpha-D-galacturonamide; UDP-2,3-dideoxy-2-acetamido-3-acetamidino-alpha-D-mannuronic acid; UDP-2-acetamido-4-(D-alanylamino)-2,4,6-trideoxy-alpha-D-glucopyranose; UDP-2-acetamido-4-(D-alanylamino)-2,4,6-trideoxy-alpha-D-mannopyranose; 2-Acetamido-4-(D-alanylamino)-2,4,6-trideoxy-D-mannopyranose; 5-N-Acetyl-7-N-(D-alanyl)-legionaminic acid; CMP-5-N-acetyl-7-N-(D-alanyl)-legionaminic acid; UDP-2,4-diacetamido-2,4,6-trideoxy-beta-L-idose; UDP-2,4-diacetamido-2,4,6-trideoxy-beta-L-gulose; 2,4-Diacetamido-2,4,6-trideoxy-beta-L-gulose; 5,7-Diacetamido-3,5,7,9-tetradeoxy-L-glycero-D-galacto-non-2-ulosonic acid; CMP-5,7-diacetamido-3,5,7,9-tetradeoxy-L-glycero-D-galacto-non-2-ulosonic acid; dTDP-3-acetamido-3,6-dideoxy-alpha-D-glucose; UDP-2-acetamido-2,6-dideoxy-beta-L-mannose; UDP-2-acetamido-2,6-dideoxy-beta-L-glucose; UDP-2-acetamido-2,6-dideoxy-alpha-D-galactose; UDP-2-acetamido-2,6-dideoxy-alpha-D-glucose; UDP-2,6-dideoxy-2-acetamidino-beta-L-galactose; UDP-4-amino-4,6-dideoxy-N-acetyl-beta-L-idosamine; GDP-N-formyl-alpha-D-perosamine; UDP-2-acetamido-4-amino-2,4,6-trideoxy-D-galactose; UDP-2-acetamido-2-deoxy-L-altruronic acid

The pathway described above: O-Antigen nucleotide sugar biosynthesis - Cohnella candida
KEGG pathway coh00541
Class: Metabolism > Glycan biosynthesis and metabolism

The O-antigen is a repetitive glycan polymer with a repeat unit of two to six sugar residues, and comprises the outermost and immunogenic domain of the lipopolysaccharide (map00540). Most of the sugar residues are derived from nucleotide sugars and the genes for their biosynthesis seem to be well conserved among Gram-negative bacterial species. They include UDP-sugars synthesized from Glc-1P via UDP-Glc or from GlcNAc-1P via UDP-GlcNAc, GDP-sugars synthesized from Fru-6P via GDP-Man, and dTDP-sugars and CDP-sugars synthesized from Glc-1P via dTDP-Glc and CDP-Glc, respectively. CMP-sugars are also synthesized from UDP-GlcNAc. The O-antigen nucleotide sugar biosynthesis genes often form gene clusters with glycosyltransferase genes and other processing genes such as for translocation and polymerization.

Modules complete in this genome
dTDP-L-Rha biosynthesis, Glc-1P => dTDP-L-Rha (M00793)
GDP-L-Fuc biosynthesis, GDP-Man => GDP-L-Fuc (M01016)

Related pathways
Amino sugar and nucleotide sugar metabolism
